Lipopolysaccharide Biosynthesis / Recycling in Sodalis praecaptivus HS1
Subsystem of EMBL GEMs Sodalis praecaptivus HS1, a genome-scale metabolic model of Sodalis praecaptivus HS1. It holds 61 reactions and 47 genes.
The model file names no subsystems; reactions are grouped by the subsystem or pathway that their identifiers have in BiGG, VMH, KEGG or MetaCyc, so a group may be only a fragment of its pathway.

- Undecaprenyl-diphospho N-acetylglucosamine-N-acetylmannosaminuronate-N-acetamido-4,6-dideoxy-D-galactose [cytosol] -> Undecaprenyl-diphospho N-acetylglucosamine-N-acetylmannosaminuronate-N-acetamido-4,6-dideoxy-D-galactose [periplasm]. Enterobacterial common antigen transferase (flippase, cytoplasm to periplasm), encoded by WP_025420559.1.
- 2 Undecaprenyl-diphospho N-acetylglucosamine-N-acetylmannosaminuronate-N-acetamido-4,6-dideoxy-D-galactose -> (enterobacterial common antigen)x2 undecaprenyl-diphosphate + H+ + Undecaprenyl diphosphate in the periplasm. Enterobacterial common antigen polymerase (periplasm), encoded by WP_025420552.1 and WP_025420561.1.
- (enterobacterial common antigen)x2 undecaprenyl-diphosphate + Undecaprenyl-diphospho N-acetylglucosamine-N-acetylmannosaminuronate-N-acetamido-4,6-dideoxy-D-galactose -> (enterobacterial common antigen)x3 undecaprenyl-diphosphate + H+ + Undecaprenyl diphosphate in the periplasm. Enterobacterial common antigen polymerase (periplasm), encoded by WP_025420552.1 and WP_025420561.1.
- (enterobacterial common antigen)x3 undecaprenyl-diphosphate + Undecaprenyl-diphospho N-acetylglucosamine-N-acetylmannosaminuronate-N-acetamido-4,6-dideoxy-D-galactose -> (enterobacterial common antigen)x4 undecaprenyl-diphosphate + H+ + Undecaprenyl diphosphate in the periplasm. Enterobacterial common antigen polymerase (periplasm), encoded by WP_025420552.1 and WP_025420561.1.
- Core oligosaccharide lipid A + (enterobacterial common antigen)x4 undecaprenyl-diphosphate -> (enterobacterial common antigen)x4 core oligosaccharide lipid A + H+ + Undecaprenyl diphosphate in the periplasm. Enterobacterial common antigen (x4) O-antigen ligase (periplasm), encoded by WP_038668262.1.
- ATP [cytosol] + H2O [cytosol] + (enterobacterial common antigen)x4 core oligosaccharide lipid A [periplasm] -> ADP [cytosol] + H+ [cytosol] + Phosphate [cytosol] + (enterobacterial common antigen)x4 core oligosaccharide lipid A [extracellular space]. Enterobacterial common antigen (x4) core oligosaccharide lipid A transport via ABC system (periplasm to extracellular), encoded by WP_025423797.1 and WP_025423798.1 and WP_025423799.1 and WP_025423918.1 and WP_025423919.1.
- Core oligosaccharide lipid A + Undecaprenyl diphosphate -> Core oligosaccharide lipid A diphosphate + Undecaprenyl phosphate in the periplasm. Lipid A core kinase (periplasm), encoded by WP_025421597.1.
- ATP [cytosol] + H2O [cytosol] + Core oligosaccharide lipid A diphosphate [periplasm] -> ADP [cytosol] + H+ [cytosol] + Phosphate [cytosol] + Core oligosaccharide lipid A diphosphate [extracellular space]. Core oligosaccharide lipid A diphosphate transport via ABC system (periplasm to extracellular), encoded by WP_025423797.1 and WP_025423798.1 and WP_025423799.1 and WP_025423918.1 and WP_025423919.1.
- Undecaprenyl phosphate [periplasm] -> Undecaprenyl phosphate [cytosol]. Undecaprenyl phosphate transport (cytoplasm to periplasm), no gene assigned.
- Undecaprenyl phosphate + Uridine 5''-diphospho-{beta}-4-deoxy-4-formamido-L-arabinose -> Undecaprenyl phosphate-4-amino-4-formyl-L-arabinose + UDP in the cytosol. Undecaprenyl phosphate-L-Ara4FN transferase, encoded by WP_025421239.1.
- H2O + Undecaprenyl phosphate-4-amino-4-formyl-L-arabinose -> Formate + Undecaprenyl phosphate-4-amino-4-deoxy-L-arabinose in the cytosol. Undecaprenyl phosphate-L-Ara4FN formylase, encoded by WP_025421241.1.
- Undecaprenyl phosphate-4-amino-4-deoxy-L-arabinose [cytosol] -> Undecaprenyl phosphate-4-amino-4-deoxy-L-arabinose [periplasm]. Transport (cytoplasm to periplasm), encoded by WP_025246307.1 and WP_081730505.1.
- Core oligosaccharide lipid A + Undecaprenyl phosphate-4-amino-4-deoxy-L-arabinose -> 4-Amino-4-deoxy-L-arabinose modified core oligosaccharide lipid A + Undecaprenyl phosphate in the periplasm. 4-amino-4-deoxy-L-arabinotransferase (LPS lipid A modification, periplasmic face of membrane)), encoded by WP_025421242.1.
- ATP [cytosol] + H2O [cytosol] + 4-Amino-4-deoxy-L-arabinose modified core oligosaccharide lipid A [periplasm] -> ADP [cytosol] + H+ [cytosol] + Phosphate [cytosol] + 4-Amino-4-deoxy-L-arabinose modified core oligosaccharide lipid A [extracellular space]. Arabinose modified core oligosaccharide lipid A transport via ABC system (periplasm to extracellular), encoded by WP_025423797.1 and WP_025423798.1 and WP_025423799.1 and WP_025423918.1 and WP_025423919.1.
- ATP [cytosol] + H2O [cytosol] + KDO(2)-lipid IV(A) [periplasm] -> ADP [cytosol] + H+ [cytosol] + Phosphate [cytosol] + KDO(2)-lipid IV(A) [extracellular space]. KDO(2)-lipid IV A transport via ABC system (periplasm to extracellular), encoded by WP_025423797.1 and WP_025423798.1 and WP_025423799.1 and WP_025423918.1 and WP_025423919.1.
- D-Arabinose 5-phosphate + H2O + Phosphoenolpyruvate -> 3-Deoxy-D-manno-octulosonate 8-phosphate + Phosphate in the cytosol. 3-deoxy -D-manno-octulosonic -acid 8-phosphate synthase (EC 2.5.1.55), encoded by WP_025422289.1.
- H2O + 3-Deoxy-D-manno-octulosonate 8-phosphate -> 3-Deoxy-D-manno-2-octulosonate + Phosphate in the cytosol. 3-deoxy-manno-octulosonate-8-phosphatase (EC 3.1.3.45), encoded by WP_025423796.1.
- CTP + 3-Deoxy-D-manno-2-octulosonate -> CMP-3-deoxy-D-manno-octulosonate + Diphosphate in the cytosol. 3-deoxy-manno-octulosonate cytidylyltransferase (EC 2.7.7.38), encoded by WP_025422799.1.
- CMP-3-deoxy-D-manno-octulosonate + 2,3,2'3'-Tetrakis(beta-hydroxymyristoyl)-D-glucosaminyl-1,6-beta-D-glucosamine 1,4'-bisphosphate -> CMP + H+ + KDO-lipid IV(A) in the cytosol. 3-deoxy-D-manno-octulosonic acid transferase (EC 2.4.99.12), encoded by WP_038668856.1.
- CMP-3-deoxy-D-manno-octulosonate + KDO-lipid IV(A) -> CMP + H+ + KDO(2)-lipid IV(A) in the cytosol. 3-deoxy-D-manno-octulosonic acid transferase (EC 2.4.99.13), encoded by WP_038668856.1.
- Dodecanoyl-ACP (n-C12:0ACP) + KDO(2)-lipid IV(A) -> Acyl carrier protein + KDO(2)-lipid IV(A) with laurate in the cytosol. Endotoxin Synthesis (lauroyl transferase) (EC 2.3.1.241), encoded by WP_025422683.1.
- (R)-3-Hydroxytetradecanoyl-[acyl-carrier protein] + UDP-N-acetyl-D-glucosamine <-> Acyl carrier protein + UDP-3-O-(3-hydroxytetradecanoyl)-N-acetylglucosamine in the cytosol. UDP-N-acetylglucosamine acyltransferase (EC 2.3.1.129), encoded by WP_025421118.1 or (WP_011410921.1 and WP_025421118.1).
- H2O + UDP-3-O-(3-hydroxytetradecanoyl)-N-acetylglucosamine -> Acetate + UDP-3-O-(3-hydroxytetradecanoyl)-D-glucosamine in the cytosol. UDP-3-O-acetylglucosamine deacetylase (EC 3.5.1.108), encoded by WP_025423474.1.
- (R)-3-Hydroxytetradecanoyl-[acyl-carrier protein] + UDP-3-O-(3-hydroxytetradecanoyl)-D-glucosamine -> Acyl carrier protein + H+ + UDP-2,3-bis(3-hydroxytetradecanoyl)glucosamine in the cytosol. UDP-3-O-(3-hydroxymyristoyl)glucosamine acyltransferase (EC 2.3.1.191), encoded by WP_025421117.1.
- 2,3-Bis(3-hydroxytetradecanoyl)-beta-D-glucosaminyl 1-phosphate + UDP-2,3-bis(3-hydroxytetradecanoyl)glucosamine -> H+ + Lipid A Disaccharide + UDP in the cytosol. Lipid A disaccaride synthase (EC 2.4.1.182), encoded by WP_025421119.1.
- ATP + Lipid A Disaccharide -> ADP + H+ + 2,3,2'3'-Tetrakis(beta-hydroxymyristoyl)-D-glucosaminyl-1,6-beta-D-glucosamine 1,4'-bisphosphate in the cytosol. Tetraacyldisaccharide 4'kinase (EC 2.7.1.130), encoded by WP_025422800.1.
- H2O + UDP-2,3-bis(3-hydroxytetradecanoyl)glucosamine -> 2 H+ + 2,3-Bis(3-hydroxytetradecanoyl)-beta-D-glucosaminyl 1-phosphate + UMP in the cytosol. UDP-sugar hydrolase (EC 3.6.1.54), encoded by WP_025423105.1.
- KDO(2)-lipid IV(A) with laurate + Myristoyl-ACP (n-C14:0ACP) -> Acyl carrier protein + KDO(2)-lipid (A) in the cytosol. Endotoxin Synthesis (myristoyl transferase) (EC 2.3.1.243), encoded by WP_025421881.1.
- ADP-L-glycero-D-manno-heptose + KDO(2)-lipid (A) -> ADP + H+ + Heptosyl-kdo2-lipidA in the cytosol. Heptosyltransferase I (LPS core synthesis) (EC 2.4), encoded by WP_025424083.1.
- ADP-L-glycero-D-manno-heptose + Heptosyl-kdo2-lipidA -> ADP + H+ + Heptosyl-heptosyl-kdo2-lipidA in the cytosol. Heptosyltransferase II (LPS core synthesis) (EC 2), encoded by WP_025424082.1.
- ATP + Heptosyl-heptosyl-kdo2-lipidA -> ADP + H+ + Phospho-heptosyl-heptosyl-kdo2-lipidA in the cytosol. LPS heptose kinase I (LPS core synthesis), no gene assigned.
- ADP-L-glycero-D-manno-heptose + Phospho-heptosyl-heptosyl-kdo2-lipidA -> ADP + H+ + Heptosyl-phospho-heptosyl-heptosyl-kdo2-lipidA in the cytosol. Heptosyltransferase III (LPS core synthesis), encoded by WP_025424090.1.
- ATP + Heptosyl-phospho-heptosyl-heptosyl-kdo2-lipidA -> ADP + H+ + Phospho-heptosyl-phospho-heptosyl-heptosyl-kdo2-lipidA in the cytosol. LPS heptose kinase II (LPS core synthesis), no gene assigned.
- CMP-3-deoxy-D-manno-octulosonate + Phospho-heptosyl-phospho-heptosyl-heptosyl-kdo2-lipidA -> CMP + H+ + Kdo-phospho-heptosyl-phospho-heptosyl-heptosyl-kdo2-lipidA in the cytosol. 3-deoxy-D-manno-octulosonic acid transferase III (LPS core biosynthesis), no gene assigned.
- DTDP-L-rhamnose + Kdo-phospho-heptosyl-phospho-heptosyl-heptosyl-kdo2-lipidA -> DTDP + H+ + Inner core oligosaccharide lipid A (E coli) in the cytosol. Rhamnosyltransferase I (LPS core biosynthesis), no gene assigned.
- Inner core oligosaccharide lipid A (E coli) + UDPglucose -> Glucosyl-inner core oligosaccharide lipid A + H+ + UDP in the cytosol. Glucosyltransferase I (LPS core synthesis), encoded by WP_025424091.1.
- Glucosyl-inner core oligosaccharide lipid A + UDPglucose -> Galactosyl-glucosyl-inner core oligosaccharide lipid A + H+ + UDP in the cytosol. Galactosyltransferase I (LPS core synthesis), encoded by WP_025424079.1.
- Galactosyl-glucosyl-inner core oligosaccharide lipid A + UDPglucose -> Glucosyl-galactosyl-glucosyl-inner core oligosaccharide lipid A + H+ + UDP in the cytosol. Glucosyltransferase II (LPS core synthesis), no gene assigned.
- Glucosyl-galactosyl-glucosyl-inner core oligosaccharide lipid A + UDPglucose -> Glucosyl-glucosyl-galactosyl-glucosyl-inner core oligosaccharide lipid A + H+ + UDP in the cytosol. Glucosyltransferase III (LPS core synthesis), no gene assigned.
- ADP-L-glycero-D-manno-heptose + Glucosyl-glucosyl-galactosyl-glucosyl-inner core oligosaccharide lipid A -> ADP + Core oligosaccharide lipid A + H+ in the cytosol. Heptosyltransferase IV (LPS core synthesis) (EC 2.4.1.56), encoded by WP_025423741.1.
- ATP [cytosol] + Core oligosaccharide lipid A [cytosol] + H2O [cytosol] -> ADP [cytosol] + H+ [cytosol] + Phosphate [cytosol] + Core oligosaccharide lipid A [periplasm]. Core oligosaccharide lipid A transport via ABC system (periplasm), encoded by WP_025422801.1.
- ATP [cytosol] + H2O [cytosol] + Core oligosaccharide lipid A [periplasm] -> ADP [cytosol] + H+ [cytosol] + Phosphate [cytosol] + Core oligosaccharide lipid A [extracellular space]. Core oligosaccharide lipid A transport via ABC system (periplasm to extracellular), encoded by WP_025423797.1 and WP_025423798.1 and WP_025423799.1 and WP_025423918.1 and WP_025423919.1.
- Core oligosaccharide lipid A + H+ + Hexadecanoate (n-C16:0) -> H2O + Hepta-acylated core oligosaccharide lipid A (E. coli) in the extracellular space. Core oligosaccharide lipid A:hexadecanoate transferase (n-C16:0) (extracellular membrane), encoded by WP_081730426.1.
- ATP [cytosol] + H2O [cytosol] + KDO(2)-lipid (A) [cytosol] -> ADP [cytosol] + H+ [cytosol] + Phosphate [cytosol] + KDO(2)-lipid (A) [periplasm]. Lipid A transport via ABC system (periplasm), encoded by WP_025422515.1 or WP_025422801.1.
- ATP [cytosol] + H2O [cytosol] + KDO(2)-lipid (A) [periplasm] -> ADP [cytosol] + H+ [cytosol] + Phosphate [cytosol] + KDO(2)-lipid (A) [extracellular space]. Lipid A transport via ABC system (periplasm to extracellular), encoded by WP_025423797.1 and WP_025423798.1 and WP_025423799.1 and WP_025423918.1 and WP_025423919.1.
- H+ + Hexadecanoate (n-C16:0) + KDO(2)-lipid (A) -> H2O + Hepta-acylated KDO(2)-lipid (A) in the extracellular space. Lipid A:hexadecanoate transferase (n-C16:0) (extracellular membrane), encoded by WP_081730426.1.
- KDO(2)-lipid (A) + Phosphatidylethanolamine (dihexadec-9enoyl, n-C16:1) -> 1,2-Diacyl-sn-glycerol (dihexadec-9-enoyl, n-C16:1) + Phosphoethanolamine KDO(2)-lipid (A) in the periplasm. Phosphoethanolamine transferase (c-C16:1), encoded by WP_025420389.1.
- ATP [cytosol] + H2O [cytosol] + Phosphoethanolamine KDO(2)-lipid (A) [periplasm] -> ADP [cytosol] + H+ [cytosol] + Phosphate [cytosol] + Phosphoethanolamine KDO(2)-lipid (A) [extracellular space]. Phosphoethanolamine lipid A transport via ABC system (periplasm to extracellular), encoded by WP_025423797.1 and WP_025423798.1 and WP_025423799.1 and WP_025423918.1 and WP_025423919.1.
- KDO(2)-lipid (A) + Phosphatidylethanolamine (dioctadec-11-enoyl, n-C18:1) -> 1,2-Diacyl-sn-glycerol (dioctadec-11-enoyl, n-C18:1) + Phosphoethanolamine KDO(2)-lipid (A) in the periplasm. Phosphoethanolamine transferase (c-C16:1), encoded by WP_025420389.1.
- Cis-hexadec-9-enoyl-[acyl-carrier protein] (n-C16:1) + KDO(2)-lipid IV(A) -> Acyl carrier protein + KDO(2)-lipid IV(A) with palmitoleoyl in the cytosol. Endotoxin Synthesis (palmitoleoyl ACP), no gene assigned.
- KDO(2)-lipid IV(A) with palmitoleoyl + Myristoyl-ACP (n-C14:0ACP) -> Acyl carrier protein + Cold adapted KDO(2)-lipid (A) in the cytosol. Endotoxin Synthesis (myristoyl transferase), encoded by WP_025421881.1.
- ATP [cytosol] + H2O [cytosol] + Cold adapted KDO(2)-lipid (A) [cytosol] -> ADP [cytosol] + H+ [cytosol] + Phosphate [cytosol] + Cold adapted KDO(2)-lipid (A) [periplasm]. Lipid (cold) A transport via ABC system (periplasm), encoded by WP_025422801.1.
- ATP [cytosol] + H2O [cytosol] + Cold adapted KDO(2)-lipid (A) [periplasm] -> ADP [cytosol] + H+ [cytosol] + Phosphate [cytosol] + Cold adapted KDO(2)-lipid (A) [extracellular space]. Cold lipid A transport via ABC system (periplasm to extracellular), encoded by WP_025423797.1 and WP_025423798.1 and WP_025423799.1 and WP_025423918.1 and WP_025423919.1.
- Sedoheptulose 7-phosphate -> D-Glycero-D-manno-heptose 7-phosphate in the cytosol. Sedoheptulose 7-phosphate isomerase (EC 5.3.1.28), encoded by WP_025421308.1 or WP_025423296.1 or WP_025423776.1.
- ATP + D-Glycero-D-manno-heptose 7-phosphate -> ADP + D-Glycero-D-manno-heptose 1,7-bisphosphate + H+ in the cytosol. D-glycero-D-manno-heptose 7-phosphate kinase, encoded by WP_025423720.1.
- D-Glycero-D-manno-heptose 1,7-bisphosphate + H2O -> D-Glycero-D-manno-heptose 1-phosphate + Phosphate in the cytosol. D-glycero-D-manno-heptose 1,7-bisphosphate phosphatase, encoded by WP_025421136.1.
- ATP + D-Glycero-D-manno-heptose 1-phosphate + H+ -> ADP-D-glycero-D-manno-heptose + Diphosphate in the cytosol. D-glycero-D-manno-hepose 1-phosphate adenyltransferase (EC 2.7.7.70), encoded by WP_025423720.1.
- ADP-D-glycero-D-manno-heptose -> ADP-L-glycero-D-manno-heptose in the cytosol. ADP-D-glycero-D-manno-heptose epimerase (EC 5.1.3.20), encoded by WP_025424081.1.
- NAD+ + UDP-D-glucuronate -> CO2 + NADH + UDP-4-keto-pyranose in the cytosol. UDP-glucuronate C-4'' decarboxylase (EC 1.1.1.305), encoded by WP_025421240.1.
- L-Glutamate + UDP-4-keto-pyranose <-> 2-Oxoglutarate + Uridine 5''-diphospho-{beta}-4-deoxy-4-amino-L-arabinose in the cytosol. UDP-4''-ketopentose:UDP-4-amino-4-deoxy-L-arabinose aminotransferase (EC 2.6.1.87), encoded by WP_025421238.1 or WP_025424485.1.
- 10-Formyltetrahydrofolate + Uridine 5''-diphospho-{beta}-4-deoxy-4-amino-L-arabinose -> H+ + 5,6,7,8-Tetrahydrofolate + Uridine 5''-diphospho-{beta}-4-deoxy-4-formamido-L-arabinose in the cytosol. UDP-L-Ara4N formyltransferase (EC 2.1.2.13), encoded by WP_025421240.1.

Genes: WP_025423797.1, WP_025423798.1, WP_025423799.1, WP_025423918.1, WP_025423919.1, WP_025424081.1, WP_025422801.1, WP_025421597.1, WP_038668262.1, WP_025420552.1, WP_025420561.1, WP_025420559.1, WP_025422683.1, WP_025421881.1, WP_025424079.1, WP_025424091.1, WP_025423720.1, WP_025421136.1, WP_025424083.1, WP_025424082.1, WP_025424090.1, WP_025423741.1, WP_025422799.1, WP_025423796.1, WP_025422289.1, WP_025421242.1, WP_025422515.1, WP_081730426.1, WP_025421119.1, WP_038668856.1, WP_025420389.1, WP_025421308.1, WP_025423296.1, WP_025423776.1, WP_025422800.1, WP_025421117.1, WP_025421118.1, WP_011410921.1, WP_025421240.1, WP_025421238.1, WP_025424485.1, WP_025423474.1, WP_025246307.1, WP_081730505.1, WP_025421241.1, WP_025421239.1, WP_025423105.1